Acarbose and validamycin biosynthesis - Thioalkalivibrio paradoxus
KEGG pathway tti00525
Organism: Thioalkalivibrio paradoxus (Prokaryotes > Bacteria > other Gammaproteobacteria > Thioalkalivibrio)
Projected from a reference pathway through KEGG orthologs, so not all of it need apply to this organism.
Class: Metabolism > Biosynthesis of other secondary metabolites

[Reactions]
D-Glucose 1-phosphate => dTDP-glucose. dTTP + D-Glucose 1-phosphate <=> Diphosphate + dTDP-glucose (R02328, EC 2.7.7.24). Catalysed by glucose-1-phosphate thymidylyltransferase: THITH_10220.
dTDP-glucose => dTDP-4-oxo-6-deoxy-D-glucose. dTDP-glucose <=> dTDP-4-oxo-6-deoxy-D-glucose + H2O (R06513, EC 4.2.1.46). Catalysed by dTDP-glucose 4,6-dehydratase: THITH_10215.

[Compounds on the reference map, across all species]
D-Glucose 1-phosphate; dTDP-glucose; dTDP-4-amino-4,6-dideoxy-D-glucose; Acarbose; dTDP-4-oxo-6-deoxy-D-glucose; Validamycin A; 2-epi-5-epi-Valiolone; 2-epi-5-epi-Valiolone 7-phosphate; 5-epi-Valiolone 7-phosphate; 5-epi-Valiolone; 2-Keto-5-epi-valiolone; Valienone; Valienone 7-phosphate; Salbostatin; Cetoniacytone A; Validoxylamine A; alpha-D-Sedoheptulopyranose 7-phosphate; Acarbose 7IV-phosphate; 5-epi-Valiolol 7-phosphate; 1-epi-Valienol 7-phosphate; 1,7-Diphospho-1-epi-valienol; NDP-1-epi-valienol 7-phosphate; dTDP-acarviose-7-phosphate; 1-epi-Valienol 1-phosphate; NDP-1-epi-valienol; Salbostatin 6'-phosphate; Validamine 7-phosphate; Validone 7-phosphate; Validoxylamine A 7'-phosphate; 2-Amino-5-epi-valiolone; 2-Aminovalienone; Cetoniacytone B; Validamycin B; Valienol 1-phosphate; GDP-valienol; Valienol 7-phosphate

[Related pathways]
Pentose phosphate pathway; Amino sugar and nucleotide sugar metabolism
